A KEGG organism pathway
Organism: Tritonibacter mobilis (Prokaryotes > Bacteria > Alphaproteobacteria > Tritonibacter)
Genes are placed on KEGG's reference pathway by orthology. The organism may not use every step.

Reaction sequence 1 (genes listed for only part of it)
1. Glycine => L-Serine. 5,10-Methylenetetrahydrofolate + Glycine + H2O <=> Tetrahydrofolate + L-Serine (R00945, EC 2.1.2.1). Catalysed by glycine hydroxymethyltransferase: glyA (K529_005650).
2. L-Serine => Hydroxypyruvate. L-Serine + Glyoxylate <=> Hydroxypyruvate + Glycine (R00588, EC 2.6.1.45). Catalysed by alanine-glyoxylate transaminase / serine-glyoxylate transaminase / serine-pyruvate transaminase: K529_004155.
3. Hydroxypyruvate => D-Glycerate. Reaction R01388. No gene is listed for this step.
4. D-Glycerate => 2-Phospho-D-glycerate. D-Glycerate + ATP <=> 2-Phospho-D-glycerate + ADP (R08572, EC 2.7.1.165). Catalysed by glycerate 2-kinase: K529_017795.
5. 2-Phospho-D-glycerate <=> Phosphoenolpyruvate. 2-Phospho-D-glycerate <=> Phosphoenolpyruvate + H2O (R00658, EC 4.2.1.11). Catalysed by enolase 1/2/3: eno (K529_008735).
6. Phosphoenolpyruvate => Oxaloacetate. Reaction R00345. No gene is listed for this step.
7. Oxaloacetate => (S)-Malate. (S)-Malate + NAD+ <=> Oxaloacetate + NADH + H+ (R00342, EC 1.1.1.37). Catalysed by malate dehydrogenase: K529_020730.
8. (S)-Malate => L-Malyl-CoA. Reaction R01256. No gene is listed for this step.
9. L-Malyl-CoA => Glyoxylate. L-Malyl-CoA <=> Acetyl-CoA + Glyoxylate (R00473, EC 4.1.3.24). Catalysed by malyl-CoA/(S)-citramalyl-CoA lyase: K529_018960.
10. Glyoxylate => Glycine. Reaction R00588 (K529_004155), as in step 2 of reaction sequence 1.

Further reactions
(2R)-3-Sulfolactate => 3-Sulfopyruvate. (2R)-3-Sulfolactate + NAD+ <=> 3-Sulfopyruvate + NADH + H+ (R07136, EC 1.1.1.37). Catalysed by malate dehydrogenase: K529_020730.
Glycerone phosphate <=> D-Fructose 1,6-bisphosphate. D-Fructose 1,6-bisphosphate <=> Glycerone phosphate + D-Glyceraldehyde 3-phosphate (R01068, EC 4.1.2.13). Catalysed by fructose-bisphosphate aldolase, class I: K529_004185.
D-Fructose 1,6-bisphosphate => D-Fructose 6-phosphate. D-Fructose 1,6-bisphosphate + H2O <=> D-Fructose 6-phosphate + Orthophosphate (R00762, EC 3.1.3.11). Catalysed by fructose-1,6-bisphosphatase II / sedoheptulose-1,7-bisphosphatase: glpX (K529_003055).
L-Serine => 5,10-Methylenetetrahydromethanopterin. L-Serine + 5,6,7,8-Tetrahydromethanopterin <=> 5,10-Methylenetetrahydromethanopterin + Glycine + H2O (R09099, EC 2.1.2.1). Catalysed by glycine hydroxymethyltransferase: glyA.
Formate => CO2. Formate + NAD+ <=> H+ + CO2 + NADH (R00519, EC 1.17.1.9). Catalysed by formate dehydrogenase major subunit: K529_001775, K529_019790; formate dehydrogenase iron-sulfur subunit: K529_001780; formate dehydrogenase subunit gamma: K529_001785; formate dehydrogenase beta subunit: K529_019785.
S-(Hydroxymethyl)glutathione => S-Formylglutathione. S-(Hydroxymethyl)glutathione + NAD+ <=> S-Formylglutathione + NADH + H+ (R06983, EC 1.1.1.284). Catalysed by S-(hydroxymethyl)glutathione dehydrogenase / alcohol dehydrogenase: K529_010880.
S-Formylglutathione => Formate. S-Formylglutathione + H2O <=> Formate + Glutathione (R00527, EC 3.1.2.12). Catalysed by S-formylglutathione hydrolase: K529_017905.
N-Methyl-L-glutamate => Formaldehyde. N-Methyl-L-glutamate + Acceptor + H2O <=> L-Glutamate + Formaldehyde + Reduced acceptor (R00609, EC 1.5.99.5). Catalysed by methylglutamate dehydrogenase subunit A: K529_003165; methylglutamate dehydrogenase subunit B: K529_003170; methylglutamate dehydrogenase subunit C: K529_003175.

The pathway described above: Methane metabolism - Tritonibacter mobilis
KEGG pathway rmb00680
Class: Metabolism > Energy metabolism

Modules complete in this genome
Serine biosynthesis, glycerate-3P => serine (M00020)
